EMBL GEMs Flavobacterium hydatis DSM 2063: Tyrosine metabolism
Organism: Flavobacterium hydatis DSM 2063
6 reactions and 4 genes.
The model file names no subsystems; reactions are grouped by the subsystem or pathway that their identifiers have in BiGG, VMH, KEGG or MetaCyc, so a group may be only a fragment of its pathway.

reaction | equation | compartment | EC | gene rule | PMID
4 Hydroxyphenylpyruvateoxygen oxidoreductase | 3-(4-Hydroxyphenyl)pyruvate + O2 → CO2 + Homogentisate | cytosol | 1.13.11.27 | WP_035617669.1 | -
Homogentisateoxygen 1 2 oxidoreductase  decyclizing | O2 + Homogentisate → H+ + 4 Maleylacetoacetate | cytosol | 1.13.11.5 | WP_035617667.1 | -
Maleylacetoacetate isomerase | 4 Maleylacetoacetate → 4 Fumarylacetoacetate | cytosol | 5.2.1.2 | - | -
Fumarylacetoacetase | H2O + 4 Fumarylacetoacetate → Acetoacetate + Fumarate + H+ | cytosol | 3.7.1.2 | WP_035620986.1 | -
5 carboxymethyl 2 hydroxymuconate delta isomerase | 5-Carboxymethyl-2-hydroxymuconate → 5-Carboxy-2-oxohept-3-enedioate | cytosol | 5.3.3.10 | - | -
2-hydroxyhepta-2,4-diene-1,7-dioate isomerase | 2-Hydroxyhepta-2-4-dienedioate ⇌ 2-Oxohept-3-ene-1,7-dioate | cytosol | - | WP_035625979.1 | -